# Vesicle trafficking > post-Golgi trafficking > clathrin coated vesicle (CCV) machinery > AP-3 cargo adaptor complex > small subunit sigma (AP3S)

Organism: Solanum tuberosum
Source: MapMan bin assignment (PLAZA 5.0)

Genes assigned to this bin (1):
- PGSC0003DMG400003596

Identifier: 22.3.1.4.4
Parent bin: Vesicle trafficking > post-Golgi trafficking > clathrin coated vesicle (CCV) machinery > AP-3 cargo adaptor complex
